Organism: Shewanella bicestrii. Proteins placed by automatic annotation (unreviewed entries).

Other members. Genes: CF168_08355 (A0A220ULQ5), opgH (CF168_11290, A0A220UMN6), opgG (CF168_11295, A0A220UN30), opgD (CF168_16340, A0A220UTK4)

Pathway: osmoregulated periplasmic glucan (OPG) biosynthesis (glycan metabolism) in Shewanella bicestrii.
